Organism: Legionella shakespearei DSM 23087. Proteins placed by automatic annotation (unreviewed entries).

Sub-pathway: L-homoserine from L-aspartate
Step 1 of 3: aspartate kinase (EC 2.7.2.4); homoserine dehydrogenase (EC 1.1.1.3). Genes: lysAC_2 (Lsha_1258, A0A0W0YWI6)
  L-aspartate + ATP = 4-phospho-L-aspartate + ADP [RHEA:23776]
  L-homoserine + NAD(+) = L-aspartate 4-semialdehyde + NADH + H(+) [RHEA:15757]
  L-homoserine + NADP(+) = L-aspartate 4-semialdehyde + NADPH + H(+) [RHEA:15761]
Step 2 of 3: aspartate-semialdehyde dehydrogenase (EC 1.2.1.11). Genes: asd (Lsha_2627, A0A0W0YK06)
  L-aspartate 4-semialdehyde + phosphate + NADP(+) = 4-phospho-L-aspartate + NADPH + H(+) [RHEA:24284]

Not placed at a step:
Other members. Genes: lysAC_1 (Lsha_0410, A0A0W0Z7D4)

Pathway: L-methionine biosynthesis via de novo pathway (amino-acid biosynthesis) in Legionella shakespearei DSM 23087.
